Rnf25
Organism: Rattus norvegicus (translated from human by orthology)
Evidence: text mining, prediction, high-throughput screens or automatic expansion of pathway diagrams; not curated as such by hand
Identifier: D3ZQ26

Text-mined or predicted regulation:
E2f4 regulates transcription of Rnf25 [ARACNe-GTEx, HTRIdb, PAZAR, DoRothEA confidence D; PMID 17531812]
Transcription factors without a cited paper, each regulates transcription of Rnf25: Ets1 [JASPAR, PAZAR, DoRothEA confidence C]; Tfap2c [PAZAR, DoRothEA confidence D]